MapMan bin: RNA processing > organelle machinery > RNA modification > C-to-U RNA editing > PPR-type RNA editing factor activities > RNA editing factor (MEF37)
Species: Capsicum annuum
Database: MapMan bin assignment (PLAZA 5.0)
Identifier: 16.11.3.3.4.21
Parent bin: RNA processing > organelle machinery > RNA modification > C-to-U RNA editing > PPR-type RNA editing factor activities

Genes assigned to this bin (3):
- CAN.G1565.6
- CAN.G404.53
- CAN.G619.5
